Cholesterol biosynthesis in Toxostoma redivivum

Class: Steroid biosynthesis. Proteins placed by automatic annotation (unreviewed entries).

Member: diphosphomevalonate decarboxylase (EC 4.1.1.33). Genes: Mvd (TOXRED_R07704, A0A7K5IRX6)
  (R)-5-diphosphomevalonate + ATP = isopentenyl diphosphate + ADP + CO2 + phosphate [RHEA:23732]
Member: 7-dehydrocholesterol reductase (EC 1.3.1.21). Genes: Dhcr7 (TOXRED_R13099, A0A7K5J831)
  cholesterol + NADP(+) = 7-dehydrocholesterol + NADPH + H(+) [RHEA:23984]
  7-dehydrodesmosterol + NADPH + H(+) = desmosterol + NADP(+) [RHEA:46740]
Member: Delta(14)-sterol reductase (EC 1.3.1.70). Genes: Lbr (TOXRED_R04908, A0A7K5ID73)
  5alpha-cholest-8,14-dien-3beta-ol + NADPH + H(+) = 5alpha-cholest-8-en-3beta-ol + NADP(+) [RHEA:46456]
  4,4-dimethyl-5alpha-cholesta-8,24-dien-3beta-ol + NADP(+) = 4,4-dimethyl-5alpha-cholesta-8,14,24-trien-3beta-ol + NADPH + H(+) [RHEA:18561]
  4,4-dimethyl-8,14-cholestadien-3beta-ol + NADPH + H(+) = 4,4-dimethyl-5alpha-cholest-8-en-3beta-ol + NADP(+) [RHEA:46812]
